# Hepatitis B - Panthera uncia (snow leopard)
KEGG pathway puc05161
Organism: Panthera uncia (snow leopard) (Eukaryotes > Animals > Mammals > Carnivora)
The steps and any description are KEGG's general ones. This genome's genes are matched to them by orthology.
Class: Human Diseases > Infectious disease: viral

[Interactions and regulation (reference wiring, genes placed by orthology)]
- Key: -> activation, -| inhibition, => induced expression, =| repressed expression, --- binding, -+- dissociation, ..> indirect effect, -/- lost interaction, ... state change.
- TGFB1/TGFB2/TGFB3 -> the complex of TGFBR1 + TGFBR2
- TGFBR1 -> SMAD3 (phosphorylation)
- SMAD3 ... SMAD3
- SMAD3 => CDKN1A
- MAPK8 group (MAPK8, MAPK9, 125916877 [JNK], 125917114 [JNK]) -> SMAD3 (phosphorylation)
- SMAD3 => MYC
- EGR2/EGR3 => FASLG
- EGR2/EGR3 --- EP300/CREBBP
- NFKB1 -| NFKB1/RELA
- NFKB1/RELA => MMP9; BCL2
- NFKB1/RELA -+- NFKBIA
- FASLG -> FAS
- FAS -> FADD
- FADD -> the complex of CASP8 + CASP10
- the complex of CASP8 + CASP10 -> BID; CASP3
- PIK3CD group (PIK3CD, PIK3CB, PIK3CA, PIK3R3, PIK3R2, PIK3R1) -> AKT1/AKT2/AKT3 (phosphorylation, indirect effect)
- AKT1/AKT2/AKT3 -> CHUK/IKBKB/IKBKG (phosphorylation)
- AKT1/AKT2/AKT3 -| BAD (phosphorylation)
- CHUK/IKBKB/IKBKG -> NFKBIA
- 125910552 [CASP12] -> CASP3
- TP53 => BAX; FAS; CDKN1A
- CDKN1A -| the complex of CCNE2/125917277 [CCNE]/125917289 [CCNE] + CDK2; the complex of CDK2 + CCNA1/125918223 [CCNA]/125918226 [CCNA]
- the complex of CCNE2/125917277 [CCNE]/125917289 [CCNE] + CDK2 -> RB1
- RB1 -+- E2F1/E2F2/E2F3
- BCL2 -| BAX
- APAF1 -> CASP9
- APAF1 --- 125920151 [CYC] group (125920151 [CYC], 125920269 [CYC], 125921158 [CYC], 125929995 [CYC], 125933126 [CYC])
- CASP9 -> CASP3
- BIRC5 -| CASP9; CASP3
- ATP6AP1 --- PRKCA/PRKCB/PRKCG
- CCNE2/125917277 [CCNE]/125917289 [CCNE] -+- RB1
- JAK1 group (JAK1, JAK2, JAK3, TYK2) -> STAT1 group (STAT1, STAT2, STAT4, STAT5B, STAT6, 125926570 [STAT5A]); STAT3 (phosphorylation)
- MAPK8 group -> JUN; SMAD4
- NFATC1 group (NFATC1, NFATC2, NFATC3, NFATC4) => TNF
- Calcium cation -> PTK2B
- PTK2B -> SRC
- SRC -> GRB2
- GRB2 -> SOS2/125917913 [SOS]/125917917 [SOS]
- SOS2/125917913 [SOS]/125917917 [SOS] -> HRAS/KRAS/NRAS
- HRAS/KRAS/NRAS -> ARAF/BRAF/RAF1; MAP3K1
- ARAF/BRAF/RAF1 -> MAP2K1/125918032 [MAP2K2]/125918034 [MAP2K2] (phosphorylation)
- MAP2K1/125918032 [MAP2K2]/125918034 [MAP2K2] -> MAPK1/MAPK3 (phosphorylation)
- MAPK1/MAPK3 -> CREB1 group (CREB1, CREB3, CREB3L4, CREB3L3, CREB3L2, CREB3L1, ATF2, ATF4, CREB5, ATF6B) (phosphorylation, indirect effect)
- PRKCA/PRKCB/PRKCG -> ARAF/BRAF/RAF1
- NFKBIA -+- NFKB1/RELA
- the complex of CREB1 group + ATF2 => CXCL8/125922827 [IL8]; PCNA
- JUN/FOS => MMP9
- 125923764 [TLR2] -> the complex of MYD88 + TIRAP
- the complex of MYD88 + TIRAP -> the complex of IRAK1 + IRAK4
- the complex of IRAK1 + IRAK4 -> TIRAP
- NFKB1/RELA => TNF; IL6
- IRAK4 -> TLR4; TRAF6
- TRAF6 -> TAB1
- TLR3 -> TICAM1
- TICAM1 -> TRAF3
- TRAF3 -> TBK1
- MAP3K7 -> CHUK/IKBKB/IKBKG; MAP2K1/125918032 [MAP2K2]/125918034 [MAP2K2]; MAP2K3/MAP2K6; MAP2K4/MAP2K7 (phosphorylation)
- CHUK/IKBKB/IKBKG phosphorylates NFKBIA
- MAP2K3/MAP2K6 -> MAPK12 group (MAPK12, MAPK11, MAPK13, MAPK14) (phosphorylation)
- MAPK12 group -> MAPK9 group (MAPK8, MAPK9, JUN, 125916877 [JNK], 125917114 [JNK])
- MAP2K1/125918032 [MAP2K2]/125918034 [MAP2K2] -> MAPK12 group; MAPK8 group (phosphorylation)
- MAPK8 group -> SRC
- MAPK8 group -> MAPK9 group (phosphorylation)
- 125925935 [IFNA]/125925953 [IFNA] -> IFNAR1
- IFNAR1 -> the complex of STAT1 + STAT2 (phosphorylation, indirect effect)
- the complex of STAT1 + STAT2 => MYD88
- RIGI -> MAVS
- MAVS -> TRAF3
- IFIH1 -> MAVS
- the complex of TBK1 + IKBKE -> IRF3/IRF7 (phosphorylation)
- IRF3/IRF7 => 125925935 [IFNA]/125925953 [IFNA]; 125925944 [IFNB]

[Genes]
- PIK3CD (125913143): LOW QUALITY PROTEIN: phosphatidylinositol 4,5-bisphosphate 3-kinase catalytic subunit delta isoform [K00922; EC 2.7.1.153]
- PIK3CB (125921289): phosphatidylinositol 4,5-bisphosphate 3-kinase catalytic subunit beta isoform isoform X1 [K00922; EC 2.7.1.153]
- PIK3CA (125921850): phosphatidylinositol 4,5-bisphosphate 3-kinase catalytic subunit alpha isoform [K00922; EC 2.7.1.153]
- MMP9 (125936519): matrix metalloproteinase-9 [K01403; EC 3.4.24.35]
- APAF1 (125919454): apoptotic protease-activating factor [K02084]
- BAD (125931741): Bcl-2-antagonist of cell death [K02158]
- BAX (125915138): apoptosis regulator BAX [K02159]
- BCL2 (125914709): apoptosis regulator Bcl-2 [K02161]
- CASP3 (125923904): caspase-3 isoform X1 [K02187; EC 3.4.22.56]
- CDK2 (125919210): cyclin-dependent kinase 2 isoform X1 [K02206; EC 2.7.11.22]
- FADD (125929964): FAS-associated death domain protein [K02373]
- NFKB1 (125923687): nuclear factor NF-kappa-B p105 subunit isoform X1 [K02580]
- PIK3R3 (125913493): phosphatidylinositol 3-kinase regulatory subunit gamma isoform X1 [K02649]
- PIK3R2 (125929237): phosphatidylinositol 3-kinase regulatory subunit beta isoform X1 [K02649]
- PIK3R1 (125935698): phosphatidylinositol 3-kinase regulatory subunit alpha isoform X1 [K02649]
- PRKCA (125927372): protein kinase C alpha type [K02677; EC 2.7.11.13]
- HRAS (125937753): GTPase HRas isoform X1 [K02833]
- SOS2 (125909520): son of sevenless [K03099]
- 125917913: son of sevenless [K03099]
- 125917917: son of sevenless [K03099]
- TNF (125938466): tumor necrosis factor [K03156]
- TRAF3 (125909139): TNF receptor-associated factor 3 [K03174]
- TRAF6 (125934537): TNF receptor-associated factor 6 [K03175; EC 2.3.2.27]
- ATP6AP1 (125932089): V-type H+-transporting ATPase S1 subunit [K03662]
- GRB2 (125926370): growth factor receptor-bound protein 2 [K04364]
- BRAF (125930477): serine/threonine-protein kinase B-raf [K04365; EC 2.7.11.1]
- RAF1 (125930728): RAF proto-oncogene serine/threonine-protein kinase isoform X1 [K04366; EC 2.7.11.1]
- MAP2K1 (125910082): dual specificity mitogen-activated protein kinase kinase 1 [K04368; EC 2.7.12.2]
- 125918032: dual specificity mitogen-activated protein kinase kinase 2 [K04369; EC 2.7.12.2]
- 125918034: dual specificity mitogen-activated protein kinase kinase 2 [K04369; EC 2.7.12.2]
- MAPK1 (125914884): mitogen-activated protein kinase 1 isoform X1 [K04371; EC 2.7.11.24]
- MAPK3 (125928028): mitogen-activated protein kinase 3 isoform X1 [K04371; EC 2.7.11.24]
- ATF4 (125919632): cyclic AMP-dependent transcription factor ATF-4 [K04374]
- ELK1 (125931642): ETS domain-containing protein Elk-1 [K04375]
- MYC (125924410): myc proto-oncogene protein [K04377]
- FOS (125909334): protein c-Fos [K04379]
- TGFBR2 (125921386): TGF-beta receptor type-2 isoform X1 [K04388; EC 2.7.11.30]
- FASLG (125925158): tumor necrosis factor ligand superfamily member 6 [K04389]
- FAS (125933220): tumor necrosis factor receptor superfamily member 6 isoform X1 [K04390]
- CASP8 (125911772): caspase-8 isoform X1 [K04398; EC 3.4.22.61]
- CASP9 (125913078): caspase-9 [K04399; EC 3.4.22.62]
- CASP10 (125911770): caspase-10 isoform X1 [K04400; EC 3.4.22.63]
- TAB1 (125919627): TAK1-binding protein 1 [K04403]
- TAB2 (125938017): TAK1-binding protein 2 [K04404]
- MAP3K1 (125935639): mitogen-activated protein kinase kinase kinase 1 isoform X1 [K04416; EC 2.7.11.25]
- MAP3K7 (125938695): mitogen-activated protein kinase kinase kinase 7 isoform X1 [K04427; EC 2.7.11.25]
- MAP2K4 (125927589): dual specificity mitogen-activated protein kinase kinase 4 isoform X1 [K04430; EC 2.7.12.2]
- MAP2K7 (125928966): dual specificity mitogen-activated protein kinase kinase 7 isoform X1 [K04431; EC 2.7.12.2]
- MAP2K3 (125926929): dual specificity mitogen-activated protein kinase kinase 3 [K04432; EC 2.7.12.2]
- MAP2K6 (125926707): dual specificity mitogen-activated protein kinase kinase 6 [K04433; EC 2.7.12.2]
- 125916877: mitogen-activated protein kinase 10-like [K04440; EC 2.7.11.24]
- 125917114: mitogen-activated protein kinase 10 [K04440; EC 2.7.11.24]
- MAPK8 (125933328): mitogen-activated protein kinase 8 isoform X1 [K04440; EC 2.7.11.24]
- MAPK9 (125935352): mitogen-activated protein kinase 9 isoform X1 [K04440; EC 2.7.11.24]
- MAPK12 (125919741): mitogen-activated protein kinase 12 [K04441; EC 2.7.11.24]
- MAPK11 (125919935): mitogen-activated protein kinase 11 [K04441; EC 2.7.11.24]
- MAPK13 (125937867): mitogen-activated protein kinase 13 [K04441; EC 2.7.11.24]
- MAPK14 (125937868): mitogen-activated protein kinase 14 isoform X1 [K04441; EC 2.7.11.24]
- NFATC1 (125914768): nuclear factor of activated T-cells, cytoplasmic 1 isoform X1 [K04446]
- JAK2 (125931060): tyrosine-protein kinase JAK2 isoform X1 [K04447; EC 2.7.10.2]
- JUN (125912547): transcription factor Jun [K04448]
- ATF2 (125911819): cyclic AMP-dependent transcription factor ATF-2 isoform X1 [K04450]
- TP53 (125927023): LOW QUALITY PROTEIN: cellular tumor antigen p53 [K04451]
- AKT1 (125909102): RAC-alpha serine/threonine-protein kinase [K04456; EC 2.7.11.1]
- AKT2 (125915806): RAC-beta serine/threonine-protein kinase isoform X1 [K04456; EC 2.7.11.1]
- AKT3 (125925091): RAC-gamma serine/threonine-protein kinase isoform X1 [K04456; EC 2.7.11.1]
- CHUK (125932873): inhibitor of nuclear factor kappa-B kinase subunit alpha isoform X1 [K04467; EC 2.7.11.10]
- EP300 (125920347): histone acetyltransferase p300 [K04498; EC 2.3.1.48]
- CREBBP (125927249): CREB-binding protein isoform X1 [K04498; EC 2.3.1.48]
- SMAD4 (125914595): mothers against decapentaplegic homolog 4 [K04501]
- TGFBR1 (125920171): TGF-beta receptor type-1 isoform X1 [K04674; EC 2.7.11.30]
- STAT3 (125926571): signal transducer and activator of transcription 3 isoform X1 [K04692]
- BID (125918699): BH3 interacting domain death agonist [K04726]
- MYD88 (125921434): myeloid differentiation primary response protein MyD88 [K04729]
- IRAK1 (125932080): interleukin-1 receptor-associated kinase 1 [K04730; EC 2.7.11.1]
- IRAK4 (125918985): interleukin-1 receptor-associated kinase 4 [K04733; EC 2.7.11.1]
- NFKBIA (125909567): NF-kappa-B inhibitor alpha [K04734]
- RELA (125912163): transcription factor p65 [K04735]
- 125910552: caspase-12-like [K04741; EC 3.4.22.-]
- PCNA (125936787): proliferating cell nuclear antigen [K04802]
- IFNAR1 (125921711): interferon receptor 1 [K05130]
- TLR3 (125923459): toll-like receptor 3 [K05401]
- TIRAP (125939137): toll-interleukin 1 receptor (TIR) domain-containing adaptor protein [K05403]
- IL6 (125930836): interleukin-6 [K05405]
- TBK1 (125919296): serine/threonine-protein kinase TBK1 [K05410; EC 2.7.11.10]
- IRF3 (125915966): interferon regulatory factor 3 isoform X1 [K05411]
- 125925935: interferon beta-like [K05414]
- 125925953: interferon alpha-2-like [K05414]
- 125925944: interferon beta [K05415]
- SRC (125936631): proto-oncogene tyrosine-protein kinase Src [K05704; EC 2.7.10.2]
- TICAM1 (125928873): toll-like receptor adapter molecule 1 [K05842]
- CREB1 (125911260): cyclic AMP-responsive element-binding protein 1 isoform X1 [K05870]
- PTK2B (125923801): protein-tyrosine kinase 2-beta isoform X1 [K05871; EC 2.7.10.2]
- HSPG2 (125912996): LOW QUALITY PROTEIN: basement membrane-specific heparan sulfate proteoglycan core protein [K06255]
- RB1 (125933773): retinoblastoma-associated protein isoform X1 [K06618]
- E2F3 (125908499): transcription factor E2F3 [K06620]
- CDKN1A (125938307): cyclin-dependent kinase inhibitor 1A [K06625]
- 125917277: G1/S-specific cyclin-E1 [K06626]
- 125917289: G1/S-specific cyclin-E1 [K06626]
- CCNE2 (125924535): G1/S-specific cyclin-E2 isoform X1 [K06626]
- 125918223: cyclin-A2 [K06627]
- 125918226: cyclin-A2 [K06627]
- CCNA1 (125933710): cyclin-A1 [K06627]
- IKBKB (125923306): inhibitor of nuclear factor kappa-B kinase subunit beta isoform X1 [K07209; EC 2.7.11.10]
- IKBKG (125932096): inhibitor of nuclear factor kappa-B kinase subunit gamma [K07210]
- IKBKE (125925487): inhibitor of nuclear factor kappa-B kinase subunit epsilon isoform X1 [K07211; EC 2.7.11.10]
- KRAS (125918906): GTPase KRas isoform X1 [K07827]
- NRAS (125912218): GTPase NRas [K07828]
- BIRC5 (125926304): baculoviral IAP repeat-containing protein 5 [K08731]
- 125920151: cytochrome c [K08738]
- 125920269: cytochrome c [K08738]
- 125921158: cytochrome c [K08738]
- 125929995: cytochrome c [K08738]
- 125933126: cytochrome c [K08738]
- ARAF (125931647): serine/threonine-protein kinase A-Raf [K08845; EC 2.7.11.1]
- CREB5 (125930855): cyclic AMP-responsive element-binding protein 5 isoform X1 [K09047]
- CREB3 (125919439): cyclic AMP-responsive element-binding protein 3 isoform X1 [K09048]
- CREB3L4 (125925743): cyclic AMP-responsive element-binding protein 3-like protein 4 [K09048]
- CREB3L3 (125928859): cyclic AMP-responsive element-binding protein 3-like protein 3 isoform X1 [K09048]
- CREB3L2 (125930188): cyclic AMP-responsive element-binding protein 3-like protein 2 [K09048]
- CREB3L1 (125934155): cyclic AMP-responsive element-binding protein 3-like protein 1 [K09048]
- ATF6B (125938414): cyclic AMP-dependent transcription factor ATF-6 beta isoform X1 [K09049]
- E2F2 (125912975): transcription factor E2F2 [K09389]
- IRF7 (125937759): interferon regulatory factor 7 isoform X1 [K09447]
- CXCL8 (125922826): interleukin-8 [K10030]
- 125922827: interleukin-8-like [K10030]
- DDB2 (125933993): DNA damage-binding protein 2 isoform X1 [K10140]
- 125923764: toll-like receptor 2 [K10159]
- TLR4 (125920696): toll-like receptor 4 isoform X1 [K10160]
- DDB1 (125932668): DNA damage-binding protein 1 isoform X1 [K10610]
- JAK1 (125913423): tyrosine-protein kinase JAK1 [K11217; EC 2.7.10.2]
- JAK3 (125929213): tyrosine-protein kinase JAK3 isoform X1 [K11218; EC 2.7.10.2]
- TYK2 (125930538): non-receptor tyrosine-protein kinase TYK2 isoform X1 [K11219; EC 2.7.10.2]
- STAT1 (125911435): signal transducer and activator of transcription 1-alpha/beta [K11220]
- STAT2 (125920249): signal transducer and activator of transcription 2 [K11221]
- STAT4 (125911432): signal transducer and activator of transcription 4 isoform X1 [K11222]
- 125926570: LOW QUALITY PROTEIN: signal transducer and activator of transcription 5A-like [K11223]
- STAT5B (125926542): signal transducer and activator of transcription 5B isoform X1 [K11224]
- STAT6 (125919230): signal transducer and activator of transcription 6 [K11225]
- DDX3X (125931626): ATP-dependent RNA helicase DDX3X isoform X1 [K11594; EC 5.6.2.7]
- EGR2 (125932658): E3 SUMO-protein ligase EGR2 [K12496]
- EGR3 (125923338): early growth response protein 3 [K12497]
- RIGI (125918656): antiviral innate immune response receptor RIG-I isoform X1 [K12646; EC 5.6.2.6]
- IFIH1 (125911583): interferon-induced helicase C domain-containing protein 1 isoform X1 [K12647; EC 5.6.2.6]
- MAVS (125936139): mitochondrial antiviral-signaling protein isoform X1 [K12648]
- TGFB1 (125915432): transforming growth factor beta-1 proprotein isoform X1 [K13375]
- TGFB2 (125925521): transforming growth factor beta-2 proprotein isoform X1 [K13376]
- TGFB3 (125908676): transforming growth factor beta-3 proprotein [K13377]
- SLC10A1 (125909397): hepatic sodium/bile acid cotransporter [K14341]
- VDAC3 (125923311): voltage-dependent anion channel protein 3 [K15041]
- 125938035: voltage-dependent anion channel protein 3 [K15041]
- 125914587: 14-3-3 protein zeta/delta-like [K16197]
- 125916266: LOW QUALITY PROTEIN: 14-3-3 protein zeta/delta-like [K16197]
- YWHAZ (125924489): 14-3-3 protein zeta/delta [K16197]
- YWHAB (125936561): 14-3-3 protein beta/alpha [K16197]
- YWHAQ (125937699): 14-3-3 protein theta [K16197]
- NFATC2 (125936041): nuclear factor of activated T-cells, cytoplasmic 2 isoform X1 [K17332]
- NFATC3 (125916650): nuclear factor of activated T-cells, cytoplasmic 3 [K17333]
- NFATC4 (125909624): nuclear factor of activated T-cells, cytoplasmic 4 isoform X1 [K17334]
- E2F1 (125936106): transcription factor E2F1 [K17454]
- PRKCB (125927972): protein kinase C beta type isoform X1 [K19662; EC 2.7.11.13]
- PRKCG (125915497): protein kinase C gamma type isoform X1 [K19663; EC 2.7.11.13]
- SMAD3 (125910090): mothers against decapentaplegic homolog 3 [K23605]
